A KEGG organism pathway
Organism: Mangrovivirga cuniculi (Prokaryotes > Bacteria > Bacteroidota > Mangrovivirga)
Derived from the reference map by orthology, which does not show that the pathway is active here.

Reaction sequence 1 (genes listed for only part of it):
1. CO2 + D-Ribulose 1,5-bisphosphate => 3-Phospho-D-glycerate. Reaction R00024. No gene is listed for this step.
2. 3-Phospho-D-glycerate => 3-Phospho-D-glyceroyl phosphate. ATP + 3-Phospho-D-glycerate <=> ADP + 3-Phospho-D-glyceroyl phosphate (R01512, EC 2.7.2.3). Catalysed by phosphoglycerate kinase: pgk (DCC35_16845).
3. 3-Phospho-D-glyceroyl phosphate => D-Glyceraldehyde 3-phosphate. D-Glyceraldehyde 3-phosphate + Orthophosphate + NAD+ <=> 3-Phospho-D-glyceroyl phosphate + NADH + H+ (R01061, EC 1.2.1.12). Catalysed by glyceraldehyde 3-phosphate dehydrogenase (phosphorylating): gap (DCC35_14575).
4. D-Glyceraldehyde 3-phosphate <=> Glycerone phosphate (R01015, EC 5.3.1.1). Catalysed by triosephosphate isomerase (TIM): DCC35_02510.
5. D-Glyceraldehyde 3-phosphate + Glycerone phosphate => D-Fructose 1,6-bisphosphate. D-Fructose 1,6-bisphosphate <=> Glycerone phosphate + D-Glyceraldehyde 3-phosphate (R01068, EC 4.1.2.13). Catalysed by fructose-bisphosphate aldolase, class II: DCC35_09615; fructose-bisphosphate aldolase, class I: DCC35_00065, DCC35_20665.
6. D-Fructose 1,6-bisphosphate => D-Fructose 6-phosphate. D-Fructose 1,6-bisphosphate + H2O <=> D-Fructose 6-phosphate + Orthophosphate (R00762, EC 3.1.3.11). Catalysed by fructose-1,6-bisphosphatase I: DCC35_06340.
7. D-Fructose 6-phosphate + D-Glyceraldehyde 3-phosphate <=> D-Erythrose 4-phosphate + D-Xylulose 5-phosphate (R01067, EC 2.2.1.1). Catalysed by transketolase: DCC35_15110, DCC35_15115.
8. D-Erythrose 4-phosphate + Glycerone phosphate => Sedoheptulose 1,7-bisphosphate. Sedoheptulose 1,7-bisphosphate <=> Glycerone phosphate + D-Erythrose 4-phosphate (R01829, EC 4.1.2.13). Catalysed by fructose-bisphosphate aldolase, class II: DCC35_09615; fructose-bisphosphate aldolase, class I: DCC35_00065, DCC35_20665.
9. From the product of step 7: D-Erythrose 4-phosphate + D-Fructose 6-phosphate => Sedoheptulose 7-phosphate + D-Glyceraldehyde 3-phosphate. Sedoheptulose 7-phosphate + D-Glyceraldehyde 3-phosphate <=> D-Erythrose 4-phosphate + D-Fructose 6-phosphate (R08575, EC 2.2.1.2). Catalysed by transaldolase: fsa (DCC35_15375).
10. From the product of step 8: Sedoheptulose 1,7-bisphosphate => Sedoheptulose 7-phosphate. Reaction R01845. No gene is listed for this step.
11. Sedoheptulose 7-phosphate + D-Glyceraldehyde 3-phosphate <=> D-Ribose 5-phosphate + D-Xylulose 5-phosphate (R01641, EC 2.2.1.1). Catalysed by transketolase: DCC35_15110, DCC35_15115.
12. D-Ribose 5-phosphate <=> D-Ribulose 5-phosphate (R01056, EC 5.3.1.6). Catalysed by ribose 5-phosphate isomerase B: rpiB (DCC35_01890).
13. From the product of step 11: D-Xylulose 5-phosphate => D-Ribulose 5-phosphate. D-Ribulose 5-phosphate <=> D-Xylulose 5-phosphate (R01529, EC 5.1.3.1). Catalysed by ribulose-phosphate 3-epimerase: DCC35_11115.
14. D-Ribulose 5-phosphate => D-Ribulose 1,5-bisphosphate. Reaction R01523. No gene is listed for this step.

Further reactions:
  Oxaloacetate => (S)-Malate. (S)-Malate + NAD+ <=> Oxaloacetate + NADH + H+ (R00342, EC 1.1.1.37). Catalysed by malate dehydrogenase: mdh (DCC35_07805).
  Oxaloacetate => Phosphoenolpyruvate. ATP + Oxaloacetate <=> ADP + Phosphoenolpyruvate + CO2 (R00341, EC 4.1.1.49). Catalysed by phosphoenolpyruvate carboxykinase (ATP): pckA (DCC35_14995).

Name of this pathway: Carbon fixation in photosynthetic organisms - Mangrovivirga cuniculi
KEGG pathway fpf00710
Class: Metabolism > Energy metabolism
